Protein homeostasis > ubiquitin-proteasome system > 26S proteasome > 20S core particle > beta-type components > component beta type-5
Oryza alta, MapMan bin assignment (PLAZA 5.0)

Identifier: 19.2.5.1.2.5
Parent bin: Protein homeostasis > ubiquitin-proteasome system > 26S proteasome > 20S core particle > beta-type components

Genes assigned to this bin (2):
- GWHGAZTO036973
- GWHGAZTO085859
